Organism: Cercopithifilaria johnstoni. Proteins placed by automatic annotation (unreviewed entries).

Member: deoxyhypusine monooxygenase (EC 1.14.99.29). Genes: CJOHNSTONI_LOCUS8193 (A0A8J2M2K7)
  [eIF5A protein]-deoxyhypusine + AH2 + O2 = [eIF5A protein]-hypusine + A + H2O [RHEA:14101]

Pathway: eIF5A hypusination (protein modification) in Cercopithifilaria johnstoni.
